Glycosylphosphatidylinositol-anchor biosynthesis in Nocardioides baekrokdamisoli

Class: Glycolipid biosynthesis. Proteins placed by automatic annotation (unreviewed entries).

Other members. Genes: Back2_25440 (A0A3G9IGX2), Back2_25720 (A0A3G9IQF0)
